Initiation of coagulation cascade

Organism: Gallus gallus
Source: Reactome R-GGA-9769735

Inferred computationally, by protein orthology, from the curated human pathway; names of forms and residue numbers follow that pathway's proteins.

Evidence (PubMed): 34418279, 23621622, 35708588, 16397140, 23006890, 28150568, 31974204, 30919939, 30861549, 29437578, 22652793, 9410905, 37012986, 24452853

Part of: Coagulation pathway

Steps in order:

Step 1: sequestered tissue factor -> tissue factor
F3 => PalmC, 2HC-F3
Takes place in: plasma membrane
Where:
  PalmC, 2HC-F3: with S-palmitoyl-L-cysteine at 277, L-cystine (cross-link) at 218
Evidence (PubMed): 28758160, 23621622, 22201871, 16397140, 4082113, 23006890, 9241745, 3928626, 30861549, 29437578, 24696161, 9410905, 2719077, 3261869, 24452853, 2704749, 2237820
Leads to: step 16, step 2

Step 2: formation of TF:F7a complex
PalmC, 2HC-F3 [plasma membrane] + factor VIIa:Ca2+ [extracellular region] => TF:FVIIa [plasma membrane]
Activators (+): Ca2+ [extracellular region]
Where:
  factor VIIa:Ca2+ = complex of F7(213-466), 10xCbxE-F7(61-212), Ca2+
  10xCbxE-F7(61-212): with L-gamma-carboxyglutamic acid at 95, L-gamma-carboxyglutamic acid at 89, L-gamma-carboxyglutamic acid at 86, L-gamma-carboxyglutamic acid at 85, L-gamma-carboxyglutamic acid at 80, L-gamma-carboxyglutamic acid at 79, L-gamma-carboxyglutamic acid at 76, L-gamma-carboxyglutamic acid at 74, L-gamma-carboxyglutamic acid at 67, L-gamma-carboxyglutamic acid at 66
  TF:FVIIa = complex of PalmC, 2HC-F3, factor VIIa
  factor VIIa = complex of F7(213-466), Ca2+, 10xCbxE-F7(61-212)
Evidence (PubMed): 7797546, 22652793, 2248955, 8598903, 21622226, 8136382, 25403348, 31003762, 8900128, 16757484
Leads to: step 3, step 14

Step 3: TF:FVIIa converts FX to FXa
factor X [extracellular region] + TF:FVIIa [plasma membrane] + Ca2+ [extracellular region] => TF:FVIIa:FXa [plasma membrane] + F10(183-234) [extracellular region]
Enzyme or catalyst: TF:FVIIa [plasma membrane], serine-type endopeptidase activity (EC 3.4.21.-)
Activators (+): APLs [external side of plasma membrane]
Where:
  factor X = complex of F10(183-488), 11xCbxE-3D-F10(41-179)
  11xCbxE-3D-F10(41-179): with L-gamma-carboxyglutamic acid at 79, L-gamma-carboxyglutamic acid at 72, L-gamma-carboxyglutamic acid at 69, L-gamma-carboxyglutamic acid at 66, L-gamma-carboxyglutamic acid at 65, L-gamma-carboxyglutamic acid at 60, L-gamma-carboxyglutamic acid at 59, L-gamma-carboxyglutamic acid at 56, L-gamma-carboxyglutamic acid at 54, L-gamma-carboxyglutamic acid at 47, L-gamma-carboxyglutamic acid at 46, (2S,3R)-3-hydroxyaspartic acid at 103
  TF:FVIIa:FXa = complex of TF:FVIIa, factor Xa
  factor Xa = complex of 20 Ca2+, F10(235-488), 11xCbxE-3D-F10(41-179)
  APLs = any of PE, PS
  PE = phosphatidylethanolamine zwitterion
  PS = 3-sn-phosphatidyl-L-serine
Evidence (PubMed): 11438726, 2248955, 20156644, 35853076, 8598903, 33917935, 8900128, 14579355, 3527261, 22652793, 3488776, 17200119, 14750502, 14756558, 33893900, 6980899, 8639673, 3275472, 21622226, 3261869, 25403348, 1932002, 16757484, 31003762
Leads to: step 5, step 4
Leads on, in another pathway, to: TFPIα:FV intermediate:PROS1 binds TF:FVIIa:FXa (in Regulation of clotting cascade); TFPIβ binds TF:FVIIa:FXa (in Regulation of clotting cascade)

Step 4: FVII is activated within TF:FVII:FXa
TF:FVII:FXa => TF:FVIIa:FXa
Takes place in: plasma membrane
Enzyme or catalyst: TF:FVII:FXa, serine-type endopeptidase activity (active unit: factor Xa) (EC 3.4.21.-)
Where:
  TF:FVII:FXa = complex of factor Xa, TF:F7
  TF:F7 = complex of 10xCbxE-F7(61-466), PalmC, 2HC-F3, Ca2+
  10xCbxE-F7(61-466): with L-gamma-carboxyglutamic acid at 95, L-gamma-carboxyglutamic acid at 89, L-gamma-carboxyglutamic acid at 86, L-gamma-carboxyglutamic acid at 85, L-gamma-carboxyglutamic acid at 80, L-gamma-carboxyglutamic acid at 79, L-gamma-carboxyglutamic acid at 76, L-gamma-carboxyglutamic acid at 74, L-gamma-carboxyglutamic acid at 67, L-gamma-carboxyglutamic acid at 66
Evidence (PubMed): 22652793, 14750502, 11438726, 20156644, 14579355
Leads to: step 5
Leads on, in another pathway, to: TFPIα:FV intermediate:PROS1 binds TF:FVIIa:FXa (in Regulation of clotting cascade); TFPIβ binds TF:FVIIa:FXa (in Regulation of clotting cascade)

Step 5: TF:FVIIa:FXa ->TF:FVIIa + FXa
TF:FVIIa:FXa [plasma membrane] => factor Xa [extracellular region] + TF:FVIIa [plasma membrane]
Evidence (PubMed): 22652793, 14750502, 11438726, 20156644, 14579355, 8578528
Leads to: step 9, step 6, step 3, step 13, step 7, step 10, step 11, step 14

Step 6: activation of factor VII
Factor VII:Ca2+ => factor VIIa:Ca2+
Takes place in: extracellular region
Enzyme or catalyst: factor Xa, serine-type endopeptidase activity (EC 3.4.21.-)
Where:
  Factor VII:Ca2+ = complex of 10xCbxE-F7(61-466), Ca2+
Evidence (PubMed): 3488776, 8639673, 3275472, 8427965, 11931672, 15456489
Leads to: step 2

Step 7: prothrombin -> activated thrombin (factor IIa) + thrombin activation peptide (Xa catalyst)
10xCbxE-F2(44-622) => 10xCbxE-F2(44-327) + activated thrombin (factor IIa)
Takes place in: extracellular region
Enzyme or catalyst: factor Xa, serine-type endopeptidase activity (EC 3.4.21.-)
Negative regulators: factor Xa:Factor Xa inhibitors [plasma membrane]
Where:
  10xCbxE-F2(44-622): with L-gamma-carboxyglutamic acid at 75, L-gamma-carboxyglutamic acid at 72, L-gamma-carboxyglutamic acid at 69, L-gamma-carboxyglutamic acid at 68, L-gamma-carboxyglutamic acid at 63, L-gamma-carboxyglutamic acid at 62, L-gamma-carboxyglutamic acid at 59, L-gamma-carboxyglutamic acid at 57, L-gamma-carboxyglutamic acid at 50, L-gamma-carboxyglutamic acid at 49
  10xCbxE-F2(44-327): with L-gamma-carboxyglutamic acid at 75, L-gamma-carboxyglutamic acid at 72, L-gamma-carboxyglutamic acid at 69, L-gamma-carboxyglutamic acid at 68, L-gamma-carboxyglutamic acid at 63, L-gamma-carboxyglutamic acid at 62, L-gamma-carboxyglutamic acid at 59, L-gamma-carboxyglutamic acid at 57, L-gamma-carboxyglutamic acid at 50, L-gamma-carboxyglutamic acid at 49
  activated thrombin (factor IIa) = complex of 6 Ca2+, F2(364-622), F2(315-363)
  factor Xa:Factor Xa inhibitors = complex of factor Xa, Factor Xa inhibitors
  Factor Xa inhibitors = any of apixaban, betrixaban, edoxaban, Xarelto, eribaxaban
  apixaban = apixaban [Guide to Pharmacology:6390]
  betrixaban = betrixaban [Guide to Pharmacology:9602]
  edoxaban = edoxaban [Guide to Pharmacology:7575]
  Xarelto = rivaroxaban [Guide to Pharmacology:6388]
  eribaxaban = eribaxaban [Guide to Pharmacology:7408]
Evidence (PubMed): 25352938, 14982929
Leads on, in another pathway, to: factor V -> factor Va + factor V activation peptide (thrombin catalyst) (in Amplification and propagation of coagulation cascade)

Step 8: factor V -> factor Va intermediate + factor V activation peptide (thrombin catalyst)
F5(29-2224) => factor Va intermediate + F5(738-1046)
Takes place in: extracellular region
Enzyme or catalyst: activated thrombin (factor IIa), serine-type endopeptidase activity (EC 3.4.21.-)
Where:
  factor Va intermediate = complex of Ca2+, F5(1047-2224), F5(29-737)
Evidence (PubMed): 2322551, 28671348, 34773381, 24127605, 36746318, 27801970, 33684942, 36862974, 19765210, 3052293, 14982929, 33376137, 12163491, 22707727, 24014022, 38007061, 33252728, 27405668, 15004010, 30578302, 8206891, 23817575, 9249003, 12070020
Leads to: step 13, step 10
Leads on, in another pathway, to: TFPIα binds FV intermediate and protein S (in Regulation of clotting cascade)

Step 9: factor V -> factor Va intermediate + factor V activation peptide (FXa catalyst)
F5(29-2224) => factor Va intermediate + F5(738-1046)
Takes place in: extracellular region
Enzyme or catalyst: factor Xa, serine-type endopeptidase activity (EC 3.4.21.-)
Negative regulators: FXa:SERPINC1:HS [plasma membrane]
Where:
  FXa:SERPINC1:HS = complex of factor Xa, SERPINC1:HSPGs
  SERPINC1:HSPGs = complex of SERPINC1, HSPGs
  HSPGs = any of HS(1)-PGs, HS(2)-PGs, HS(3)-PGs, HS(4)-PGs, HS(5)-PGs, HS/HPIN-PGs
  HS(1)-PGs = any of HS(1)-GPC1, HS(1)-GPC3, HS(1)-GPC4, HS(1)-GPC5, HS(1)-GPC6, HS(1)-SDC1, HS(1)-SDC2, HS(1)-SDC3, HS(1)-SDC4
  HS(1)-GPC1: with O-xylosyl-L-serine
  HS(1)-GPC3: with O-xylosyl-L-serine
  HS(1)-GPC4: with O-xylosyl-L-serine
  HS(1)-GPC5: with O-xylosyl-L-serine
  HS(1)-GPC6: with O-xylosyl-L-serine
  HS(1)-SDC1: with O-xylosyl-L-serine
  HS(1)-SDC2: with O-xylosyl-L-serine
  HS(1)-SDC3: with O-xylosyl-L-serine
  HS(1)-SDC4: with O-xylosyl-L-serine
  HS(2)-PGs = any of HS(2)-GPC1, HS(2)-GPC3, HS(2)-GPC4, HS(2)-GPC5, HS(2)-GPC6, HS(2)-SDC1, HS(2)-SDC2, HS(2)-SDC3, HS(2)-SDC4
  HS(2)-GPC1: with O-xylosyl-L-serine
  HS(2)-GPC3: with O-xylosyl-L-serine
  HS(2)-GPC4: with O-xylosyl-L-serine
  HS(2)-GPC5: with O-xylosyl-L-serine
  HS(2)-GPC6: with O-xylosyl-L-serine
  HS(2)-SDC1: with O-xylosyl-L-serine
  HS(2)-SDC2: with O-xylosyl-L-serine
  HS(2)-SDC3: with O-xylosyl-L-serine
  HS(2)-SDC4: with O-xylosyl-L-serine
  HS(3)-PGs = any of HS(3)-GPC1, HS(3)-GPC3, HS(3)-GPC4, HS(3)-GPC5, HS(3)-GPC6, HS(3)-SDC1, HS(3)-SDC2, HS(3)-SDC3, HS(3)-SDC4
  HS(3)-GPC1: with O-xylosyl-L-serine
  HS(3)-GPC3: with O-xylosyl-L-serine
  HS(3)-GPC4: with O-xylosyl-L-serine
  HS(3)-GPC5: with O-xylosyl-L-serine
  HS(3)-GPC6: with O-xylosyl-L-serine
  HS(3)-SDC1: with O-xylosyl-L-serine
  HS(3)-SDC2: with O-xylosyl-L-serine
  HS(3)-SDC3: with O-xylosyl-L-serine
  HS(3)-SDC4: with O-xylosyl-L-serine
  HS(4)-PGs = any of HS(4)-GPC1, HS(4)-GPC3, HS(4)-GPC4, HS(4)-GPC5, HS(4)-GPC6, HS(4)-SDC1, HS(4)-SDC2, HS(4)-SDC3, HS(4)-SDC4
  HS(4)-GPC1: with O-xylosyl-L-serine
  HS(4)-GPC3: with O-xylosyl-L-serine
  HS(4)-GPC4: with O-xylosyl-L-serine
  HS(4)-GPC5: with O-xylosyl-L-serine
  HS(4)-GPC6: with O-xylosyl-L-serine
  HS(4)-SDC1: with O-xylosyl-L-serine
  HS(4)-SDC2: with O-xylosyl-L-serine
  HS(4)-SDC3: with O-xylosyl-L-serine
  HS(4)-SDC4: with O-xylosyl-L-serine
  HS(5)-PGs = any of HS(5)-GPC1, HS(5)-GPC3, HS(5)-GPC4, HS(5)-GPC5, HS(5)-GPC6, HS(5)-SDC1, HS(5)-SDC2, HS(5)-SDC3, HS(5)-SDC4
  HS(5)-GPC1: with O-xylosyl-L-serine
  HS(5)-GPC3: with O-xylosyl-L-serine
  HS(5)-GPC4: with O-xylosyl-L-serine
  HS(5)-GPC5: with O-xylosyl-L-serine
  HS(5)-GPC6: with O-xylosyl-L-serine
  HS(5)-SDC1: with O-xylosyl-L-serine
  HS(5)-SDC2: with O-xylosyl-L-serine
  HS(5)-SDC3: with O-xylosyl-L-serine
  HS(5)-SDC4: with O-xylosyl-L-serine
  HS/HPIN-PGs = any of HS(6)-GPC1, HS(6)-GPC3, HS(6)-GPC4, HS(6)-GPC5, HS(6)-GPC6, HS(6)-SDC1, HS(6)-SDC2, HS(6)-SDC3, HS(6)-SDC4
  HS(6)-GPC1: with O-xylosyl-L-serine
  HS(6)-GPC3: with O-xylosyl-L-serine
  HS(6)-GPC4: with O-xylosyl-L-serine
  HS(6)-GPC5: with O-xylosyl-L-serine
  HS(6)-GPC6: with O-xylosyl-L-serine
  HS(6)-SDC1: with O-xylosyl-L-serine
  HS(6)-SDC2: with O-xylosyl-L-serine
  HS(6)-SDC3: with O-xylosyl-L-serine
  HS(6)-SDC4: with O-xylosyl-L-serine
Evidence (PubMed): 2322551, 28671348, 34773381, 24127605, 36746318, 27801970, 33684942, 36862974, 19765210, 3052293, 14982929, 33376137, 22707727, 24014022, 38007061, 12384508, 33252728, 27405668, 30578302, 8206891, 9249003, 23817575, 12070020
Leads to: step 13, step 10
Leads on, in another pathway, to: TFPIα binds FV intermediate and protein S (in Regulation of clotting cascade)

Step 10: FVa intermediate -> FVa
factor Va intermediate => factor Va + F5(1047-1573)
Takes place in: extracellular region
Enzyme or catalyst: activated thrombin (factor IIa), serine-type endopeptidase activity (EC 3.4.21.-)
Negative regulators: TFPIα:FV intermediate:PROS1
Where:
  factor Va = complex of Ca2+, F5(1574-2224), F5(29-737)
  TFPIα:FV intermediate:PROS1 = complex of 11xCbxE-PROS1, factor Va intermediate, TFPI
  11xCbxE-PROS1: with L-gamma-carboxyglutamic acid at 77, L-gamma-carboxyglutamic acid at 73, L-gamma-carboxyglutamic acid at 70, L-gamma-carboxyglutamic acid at 67, L-gamma-carboxyglutamic acid at 66, L-gamma-carboxyglutamic acid at 61, L-gamma-carboxyglutamic acid at 60, L-gamma-carboxyglutamic acid at 57, L-gamma-carboxyglutamic acid at 55, L-gamma-carboxyglutamic acid at 48, L-gamma-carboxyglutamic acid at 47
Evidence (PubMed): 28671348, 34773381, 24127605, 36746318, 19765210, 3052293, 14982929, 33376137, 22707727, 27405668, 15004010, 30578302, 21555742, 8206891, 23817575, 9249003, 2322551, 28420729, 27801970, 33684942, 36862974, 12163491, 24014022, 38007061, 33252728, 12070020
Leads to: step 11

Step 11: factor Va + factor Xa -> Va:Xa complex (prothrombinase)
factor Xa [extracellular region] + factor Va [extracellular region] => FVa:FXa [plasma membrane]
Where:
  FVa:FXa = complex of factor Va, factor Xa
Evidence (PubMed): 18457426, 34894064, 39142600, 3052293, 19765210, 18502757, 1525472, 14982929, 15670043, 12570161, 22707727, 18587009, 38766652, 22652793, 21555742, 12379114, 23817575, 2322551, 33684942, 31102425, 35427420, 12163491, 24014022, 14579355, 30919939, 12384508, 28782177, 33252728, 35440201, 14750502, 36349261, 19378973, 17553804, 14697207, 12070020
Follows, from another pathway: factor V -> factor Va + factor V activation peptide (thrombin catalyst) (in Amplification and propagation of coagulation cascade)
Leads to: step 12

Step 12: FII -> FIIa + FII activation peptide (FVa:FXa catalyst)
10xCbxE-F2(44-622) => 10xCbxE-F2(44-327) + activated thrombin (factor IIa)
Takes place in: extracellular region
Enzyme or catalyst: FVa:FXa [plasma membrane], serine-type endopeptidase activity (EC 3.4.21.-)
Negative regulators: Va:Xa:Factor Xa inhibitors [plasma membrane]
Where:
  Va:Xa:Factor Xa inhibitors = complex of FVa:FXa, Factor Xa inhibitors
Evidence (PubMed): 24385535, 19297154, 19170587, 25855704, 25352938, 12524220, 24455237, 3052293, 31102425, 14982929, 35427420, 23809130, 24554904, 23683607, 21830957, 36349261, 38963494, 26780737, 19378973, 16161994, 21434944
Leads on, in another pathway, to: factor XIII -> factor XIII cleaved tetramer + 2 factor XIII A activation peptides (in Fibrin formation); factor V -> factor Va + factor V activation peptide (thrombin catalyst) (in Amplification and propagation of coagulation cascade); factor XI:platelet glycoprotein (GP) Ib:IX:V complex -> factor XIa:platelet glycoprotein (GP) Ib:IX:V complex (thrombin catalyst) (in Amplification and propagation of coagulation cascade); activated thrombin (factor IIa) + SERPINC1:HS -> thrombin:SERPINC1:HS (in Regulation of clotting cascade)

Step 13: FVa intermediate + FXa -> FVa intermediate:FXa
factor Xa [extracellular region] + factor Va intermediate [extracellular region] => FVa intermediate:FXa [plasma membrane]
Negative regulators: TFPIα:FV intermediate:PROS1 [extracellular region]
Where:
  FVa intermediate:FXa = complex of factor Va intermediate, factor Xa
Evidence (PubMed): 28671348, 24127605, 27801970, 33684942, 19765210, 36862974, 14982929, 33376137, 12163491, 22707727, 24014022, 38007061

Step 14: TF:FVIIa converts FX to FXa
TF:FVIIa [plasma membrane] + 12xCbxE-3D-F9(47-461) [extracellular region] => F9(192-226) [extracellular region] + TF:FVIIa:FIXa [plasma membrane]
Enzyme or catalyst: TF:FVIIa [plasma membrane], serine-type endopeptidase activity (EC 3.4.21.-)
Activators (+): Ca2+ [extracellular region]
Where:
  12xCbxE-3D-F9(47-461): with L-gamma-carboxyglutamic acid at 86, L-gamma-carboxyglutamic acid at 82, L-gamma-carboxyglutamic acid at 79, L-gamma-carboxyglutamic acid at 76, L-gamma-carboxyglutamic acid at 73, L-gamma-carboxyglutamic acid at 72, L-gamma-carboxyglutamic acid at 67, L-gamma-carboxyglutamic acid at 66, L-gamma-carboxyglutamic acid at 63, L-gamma-carboxyglutamic acid at 61, L-gamma-carboxyglutamic acid at 54, L-gamma-carboxyglutamic acid at 53, (2S,3R)-3-hydroxyaspartic acid at 110
  TF:FVIIa:FIXa = complex of TF:FVIIa, factor IXa
  factor IXa = complex of HC-C335-F9(227-461), 12xCbxE-3D-HC-C178-F9(47-191)
  HC-C335-F9(227-461): with L-cystine (cross-link) at 335
  12xCbxE-3D-HC-C178-F9(47-191): with L-gamma-carboxyglutamic acid at 86, L-gamma-carboxyglutamic acid at 82, L-gamma-carboxyglutamic acid at 79, L-gamma-carboxyglutamic acid at 76, L-gamma-carboxyglutamic acid at 73, L-gamma-carboxyglutamic acid at 72, L-gamma-carboxyglutamic acid at 67, L-gamma-carboxyglutamic acid at 66, L-gamma-carboxyglutamic acid at 63, L-gamma-carboxyglutamic acid at 61, L-gamma-carboxyglutamic acid at 54, L-gamma-carboxyglutamic acid at 53, (2S,3R)-3-hydroxyaspartic acid at 110, L-cystine (cross-link) at 178
Evidence (PubMed): 11723140, 659613, 2248955, 14722079, 8598903, 31537632, 2040636, 14963035, 12529356, 22652793, 7929250, 271951, 2994716, 15634274, 22961984, 10858285, 16757484
Follows, from another pathway: FIX is secreted (in Amplification and propagation of coagulation cascade)
Leads to: step 15

Step 15: TF:FVIIa:FIXa ->TF:FVIIa + FIXa
TF:FVIIa:FIXa [plasma membrane] => TF:FVIIa [plasma membrane] + factor IXa [extracellular region]
Evidence (PubMed): 22652793, 2248955, 8578528

Step 16: formation of TF:F7 complex
PalmC, 2HC-F3 [plasma membrane] + Factor VII:Ca2+ [extracellular region] => TF:F7 [plasma membrane]
Activators (+): Ca2+ [extracellular region]
Evidence (PubMed): 8427965, 8136382, 28150568, 8900128, 3527261, 8578528, 30861549, 3488776, 22652793, 1874730, 14756558, 7354023, 3275472, 24452853
Leads to: step 17

Step 17: TF:FVII converts FX into FXa
factor X [extracellular region] + TF:F7 [plasma membrane] => F10(183-234) [extracellular region] + TF:FVII:FXa [plasma membrane]
Enzyme or catalyst: TF:F7 [plasma membrane], serine-type endopeptidase activity (EC 3.4.21.-)
Activators (+): APLs [external side of plasma membrane]
Evidence (PubMed): 11723140, 20156644, 35853076, 8598903, 33917935, 8900128, 14579355, 3527261, 22652793, 3488776, 17200119, 14750502, 14756558, 33893900, 6980899, 8639673, 3275472, 21622226, 3261869, 25403348, 1932002, 16757484, 31003762

Participating genes (18): F10, F2, F3, F5, F7, F9, GPC1, GPC3, GPC4, GPC5, GPC6, PROS1, SDC1, SDC2, SDC3, SDC4, SERPINC1, TFPI